7-cyano-7-deazaguanine biosynthesis in Metabacillus sediminilitoris

Class: Purine metabolism. Proteins placed by automatic annotation (unreviewed entries).

Member: 6-carboxytetrahydropterin synthase (EC 4.1.2.50). Genes: queD (E6W99_18680, A0A4S4BQX7)
  7,8-dihydroneopterin 3'-triphosphate + H2O = 6-carboxy-5,6,7,8-tetrahydropterin + triphosphate + acetaldehyde + 2 H(+) [RHEA:27966]
Member: 7-carboxy-7-deazaguanine synthase (EC 4.3.99.3). Genes: queE (E6W99_18675, A0A4S4BQX8)
  6-carboxy-5,6,7,8-tetrahydropterin + H(+) = 7-carboxy-7-carbaguanine + NH4(+) [RHEA:27974]
Member: 7-cyano-7-deazaguanine synthase (EC 6.3.4.20). Genes: queC (E6W99_18685, A0A4S4BSA4)
  7-carboxy-7-carbaguanine + NH4(+) + 2 ATP = 7-cyano-7-carbaguanine + 2 AMP + 2 diphosphate + 2 H(+) [RHEA:27982]
